XMP biosynthesis via de novo pathway in Clarias magur

Class: Purine metabolism. Proteins placed by automatic annotation (unreviewed entries).

Sub-pathway: XMP from IMP
Step 1 of 1: IMP dehydrogenase (EC 1.1.1.205). Genes: impdh2 (DAT39_018376, A0A8J4TQF9), impdh1 (DAT39_004812, A0A8J4X8B8)
  IMP + NAD(+) + H2O = XMP + NADH + H(+) [RHEA:11708]
